Organism: Brachypodium distachyon
Source: MapMan bin assignment (PLAZA 5.0)

Genes assigned to this bin (1):
- LOC100837113 (protein SPA, chloroplastic)

MapMan bin: Protein modification > cysteine disulfide formation > chloroplast > protein disulfide isomerase (LQY1)
Identifier: 18.12.2.2
Parent bin: Protein modification > cysteine disulfide formation > chloroplast
